EMBL GEMs Chlorobium ferrooxidans DSM 13031: Purine and Pyrimidine Biosynthesis
Organism: Chlorobium ferrooxidans DSM 13031
23 reactions and 23 genes.
The model file names no subsystems; reactions are grouped by the subsystem or pathway that their identifiers have in BiGG, VMH, KEGG or MetaCyc, so a group may be only a fragment of its pathway.

1. Adenylosuccinate synthase (ADSS), EC 6.3.4.4
   L-Aspartate + GTP + IMP -> N6-(1,2-Dicarboxyethyl)-AMP + GDP + 2 H+ + Phosphate  (cytosol)
   Genes: WP_006366584.1

2. Adenylsuccinate lyase (ADSL1r), EC 4.3.2.2
   N6-(1,2-Dicarboxyethyl)-AMP <-> AMP + Fumarate  (cytosol)
   Genes: WP_006367331.1

3. Adenylosuccinate lyase (ADSL2r), EC 4.3.2.2
   (S)-2-[5-Amino-1-(5-phospho-D-ribosyl)imidazole-4-carboxamido]succinate <-> 5-Amino-1-(5-Phospho-D-ribosyl)imidazole-4-carboxamide + Fumarate  (cytosol)
   Genes: WP_006367331.1

4. Phosphoribosylaminoimidazolecarboxamide formyltransferase (AICART), EC 2.1.2.3
   10-Formyltetrahydrofolate + 5-Amino-1-(5-Phospho-D-ribosyl)imidazole-4-carboxamide <-> 5-Formamido-1-(5-phospho-D-ribosyl)imidazole-4-carboxamide + 5,6,7,8-Tetrahydrofolate  (cytosol)
   Genes: WP_006365276.1

5. IMP cyclohydrolase (IMPC), EC 3.5.4.10
   H2O + IMP <-> 5-Formamido-1-(5-phospho-D-ribosyl)imidazole-4-carboxamide  (cytosol)
   Genes: WP_006365276.1

6. Phosphoribosylglycinamide formyltransferase (GARFT), EC 2.1.2.2
   10-Formyltetrahydrofolate + N1-(5-Phospho-D-ribosyl)glycinamide <-> N2-Formyl-N1-(5-phospho-D-ribosyl)glycinamide + H+ + 5,6,7,8-Tetrahydrofolate  (cytosol)
   Genes: WP_006365282.1 or WP_006366197.1

7. Phosphoribosylformylglycinamidine synthase (PRFGS), EC 6.3.5.3
   ATP + N2-Formyl-N1-(5-phospho-D-ribosyl)glycinamide + L-Glutamine + H2O -> ADP + 2-(Formamido)-N1-(5-phospho-D-ribosyl)acetamidine + L-Glutamate + H+ + Phosphate  (cytosol)
   Genes: WP_006366699.1 or WP_006366810.1

8. Phosphoribosylaminoimidazole synthase (PRAIS), EC 6.3.3.1
   ATP + 2-(Formamido)-N1-(5-phospho-D-ribosyl)acetamidine -> ADP + 5-amino-1-(5-phospho-D-ribosyl)imidazole + 2 H+ + Phosphate  (cytosol)
   Genes: WP_006365732.1

9. Aspartate carbamoyltransferase (ASPCT), EC 2.1.3.2
   L-Aspartate + Carbamoyl phosphate -> N-Carbamoyl-L-aspartate + H+ + Phosphate  (cytosol)
   Genes: WP_040432865.1

10. Dihydroorotase (DHORTS), EC 3.5.2.3
   (S)-Dihydroorotate + H2O <-> N-Carbamoyl-L-aspartate + H+  (cytosol)
   Genes: WP_006366653.1

11. CTP synthase (glutamine) (CTPS2), EC 6.3.4.2
   ATP + L-Glutamine + H2O + UTP -> ADP + CTP + L-Glutamate + 2 H+ + Phosphate  (cytosol)
   Genes: WP_006367398.1

12. Dihydroorotic acid (menaquinone-8) (DHORD5)
   (S)-Dihydroorotate + Menaquinone 8 -> Menaquinol 8 + Orotate  (cytosol)
   Genes: WP_006365457.1 and WP_006366730.1

13. Orotate phosphoribosyltransferase (ORPT), EC 2.4.2.10
   Orotidine 5'-phosphate + Diphosphate <-> Orotate + 5-Phospho-alpha-D-ribose 1-diphosphate  (cytosol)
   Genes: WP_006365717.1

14. Glutamine phosphoribosyldiphosphate amidotransferase (GLUPRT), EC 2.4.2.14
   L-Glutamine + H2O + 5-Phospho-alpha-D-ribose 1-diphosphate -> L-Glutamate + Diphosphate + 5-Phospho-beta-D-ribosylamine  (cytosol)
   Genes: WP_006365289.1

15. Phosphoribosylglycinamide synthase (PRAGSr), EC 6.3.4.13
   ATP + Glycine + 5-Phospho-beta-D-ribosylamine <-> ADP + N1-(5-Phospho-D-ribosyl)glycinamide + H+ + Phosphate  (cytosol)
   Genes: WP_040432940.1

16. GAR transformylase-T (GART), EC 2.1.2.-
   ATP + Formate + N1-(5-Phospho-D-ribosyl)glycinamide -> ADP + N2-Formyl-N1-(5-phospho-D-ribosyl)glycinamide + H+ + Phosphate  (cytosol)
   Genes: WP_006365603.1 or WP_006366197.1

17. Dihydoorotic acid dehydrogenase  irreversible (DHORDi), EC 1.3.99.11
   (S)-Dihydroorotate + O2 -> Hydrogen peroxide + Orotate  (cytosol)

18. IMP dehydrogenase (IMPD), EC 1.1.1.205
   H2O + IMP + NAD+ -> H+ + NADH + Xanthosine 5'-phosphate  (cytosol)
   Genes: WP_006365665.1 or WP_006366344.1

19. GMP synthase (GMPS), EC 6.3.5.2
   ATP + Ammonium + Xanthosine 5'-phosphate -> AMP + GMP + 2 H+ + Diphosphate  (cytosol)
   Genes: WP_006366107.1

20. Guanylate kinase  GMPdATP (GK2), EC 2.7.4.8
   DATP + GMP <-> DADP + GDP  (cytosol)
   Genes: WP_006366050.1

21. GMP synthase (GMPS2), EC 6.3.5.2
   ATP + L-Glutamine + H2O + Xanthosine 5'-phosphate -> AMP + L-Glutamate + GMP + 2 H+ + Diphosphate  (cytosol)
   Genes: WP_006366107.1

22. Orotidine-5'-phosphate decarboxylase (OMPDC), EC 4.1.1.23
   H+ + Orotidine 5'-phosphate -> CO2 + UMP  (cytosol)
   Genes: WP_006366737.1

23. Phosphoribosylaminoimidazolesuccinocarboxamide synthase (PRASCSi), EC 6.3.2.6
   5-amino-1-(5-phospho-D-ribosyl)imidazole-4-carboxylate + L-Aspartate + ATP -> (S)-2-[5-Amino-1-(5-phospho-D-ribosyl)imidazole-4-carboxamido]succinate + ADP + H+ + Phosphate  (cytosol)
   Genes: WP_040433602.1

Genes: WP_006367331.1, WP_006366584.1, WP_006365276.1, WP_040432865.1, WP_006367398.1, WP_006365457.1, WP_006366730.1, WP_006366653.1, WP_006365282.1, WP_006366197.1, WP_006365603.1, WP_006366050.1, WP_006365289.1, WP_006366107.1, WP_006365665.1, WP_006366344.1, WP_006366737.1, WP_006365717.1, WP_040432940.1, WP_006365732.1, WP_040433602.1, WP_006366699.1, WP_006366810.1